One subsystem of Gut microbiome atlas model msp_1149, a genome-scale metabolic model of unclassified Lachnospiraceae (metagenomic species pangenome msp_1149): 5 reactions.
The model file names no subsystems; reactions are grouped by the subsystem or pathway that their identifiers have in BiGG, VMH, KEGG or MetaCyc, so a group may be only a fragment of its pathway.

1. Undecaprenyl-diphospho-N-acetylmuramoyl-(N-acetylglucosamine)-, EC 6.3.1.2
   ATP + NH3 + Undecaprenyl-diphospho-N-acetylmuramoyl-(N-acetylglucosamine)-L-alanyl-gamma-D-glutamyl-L-lysyl-D-alanyl-D-alanine → ADP + Phosphate + H+ + Undecaprenyl-diphospho-N-acetylmuramoyl-(N-acetylglucosamine)-L-alanyl-D-isoglutaminyl-L-lysyl-D-alanyl-D-alanine  (cytosol)

2. Undecaprenyl-diphosphate phosphohydrolase, EC 3.6.1.27
   H2O + Bactoprenyl diphosphate → Phosphate + H+ + Undecaprenylphosphate  (cytosol)

3. UDPMurAc(oyl-L-Ala-D-gamma-Glu-L-Lys-D-Ala-D-Ala):undecaprenyl-, EC 2.7.8.13
   Undecaprenylphosphate + UDPMurAc(oyl-L-Ala-D-gamma-Glu-L-Lys-D-Ala-D-Ala) ⇌ UMP + MurAc(oyl-L-Ala-D-gamma-Glu-L-Lys-D-Ala-D-Ala)-diphospho- undecaprenol  (cytosol)

4. UDPMurAc(oyl-L-Ala-D-gamma-Glu-L-Lys-D-Ala-D-Ala):undecaprenyl-, EC 2.7.8.13
   Undecaprenylphosphate + UDP-N-acetylmuramoyl-L-alanyl-D-glutamyl-6-carboxy-L-lysyl-D-alanyl- D-alanine ⇌ UMP + Undecaprenyl-diphospho-N-acetylmuramoyl-L-alanyl-D-glutamyl-meso-2-6-diaminopimeloyl-D-alanyl-D-alanine  (cytosol)

5. UDP-N-acetylglucosamine-N-acetylmuramyl-(pentapeptide)pyrophosphoryl-undecaprenol N-acetylglucosamine transferase, EC 2.4.1.227
   UDP-N-acetylglucosamine + Undecaprenyl-diphospho-N-acetylmuramoyl-L-alanyl-D-glutamyl-meso-2-6-diaminopimeloyl-D-alanyl-D-alanine ⇌ UDP + Undecaprenyl-diphospho-N-acetylmuramoyl--N-acetylglucosamine-L-ala-D-glu-meso-2-6-diaminopimeloyl-D-ala-D-ala  (cytosol)

Subsystem: Peptidoglycan biosynthesis